Organism: Vreelandella azerica. Proteins placed by automatic annotation (unreviewed entries).

Member: anhydro-N-acetylmuramic acid kinase (EC 2.7.1.170). Genes: anmK (HLB35_05695, A0A7Y3TX63)
  1,6-anhydro-N-acetyl-beta-muramate + ATP + H2O = N-acetyl-D-muramate 6-phosphate + ADP + H(+) [RHEA:24952]
Other members. Genes: nagZ (HLB35_10620, A0A7Y3TYH9)

Pathway: peptidoglycan recycling (cell wall biogenesis) in Vreelandella azerica.
